Proline degradation in Thermomonospora curvata DSM 43183

Genome GCF_000024385.1 (Actinomycetota); 2 of 2 orthologous groups present.

- AdhE, Succinate-semialdehyde dehydrogenase (COG1012; EC 1.2.1.16): TCUR_RS01605 (WP_041440552.1, 484 aa), TCUR_RS02225 (WP_012850838.1, 483 aa), TCUR_RS02650 (WP_012850920.1, 478 aa), TCUR_RS04185 (WP_012851225.1, 480 aa), TCUR_RS04190 (WP_012851226.1, 288 aa), TCUR_RS06690 (WP_041439363.1, 479 aa), TCUR_RS09025 (WP_012852184.1, 477 aa), TCUR_RS12335 (WP_012852839.1, 468 aa), TCUR_RS12735 (WP_012852922.1, 492 aa), TCUR_RS16640 (WP_012853701.1, 500 aa), TCUR_RS16730 (WP_012853719.1, 483 aa), TCUR_RS19225 (WP_012854221.1, 498 aa), TCUR_RS19745 (WP_012854329.1, 542 aa), TCUR_RS20860 (WP_012854559.1, 521 aa)
- PutA, Proline dehydrogenase (COG0506; EC 1.5.5.2): TCUR_RS21940 (WP_012854770.1, 306 aa)
